# Glyoxylate and dicarboxylate metabolism - Brucella melitensis bv. 1 16M
KEGG pathway bmel00630
Organism: Brucella melitensis bv. 1 16M (Prokaryotes > Bacteria > Alphaproteobacteria > Brucella)
Projected from a reference pathway through KEGG orthologs, so not all of it need apply to this organism.
Class: Metabolism > Carbohydrate metabolism

## Glyoxylate cycle (module M00012, complete in this genome)
(1) Acetyl-CoA + Oxaloacetate <=> Citrate. Citrate + CoA <=> Acetyl-CoA + H2O + Oxaloacetate (R00351, EC 2.3.3.1). Catalysed by citrate synthase: gltA (DK63_584).
(2) Citrate <=> cis-Aconitate. Citrate <=> cis-Aconitate + H2O (R01325, EC 4.2.1.3). Catalysed by aconitate hydratase: acnA (DK63_1635).
(3) cis-Aconitate <=> Isocitrate. Isocitrate <=> cis-Aconitate + H2O (R01900, EC 4.2.1.3). Catalysed by aconitate hydratase: acnA.
(4) Isocitrate => Glyoxylate. Isocitrate <=> Succinate + Glyoxylate (R00479, EC 4.1.3.1). Catalysed by isocitrate/methylisocitrate lyase: aceA (DK63_1014).
(5) Acetyl-CoA + Glyoxylate <=> (S)-Malate. (S)-Malate + CoA <=> Acetyl-CoA + H2O + Glyoxylate (R00472, EC 2.3.3.9). Catalysed by malate synthase: glcB (DK63_1050).
(6) (S)-Malate <=> Oxaloacetate. (S)-Malate + NAD+ <=> Oxaloacetate + NADH + H+ (R00342, EC 1.1.1.37). Catalysed by malate dehydrogenase: mdh (DK63_1298).

## Propanoyl-CoA metabolism, propanoyl-CoA => succinyl-CoA (module M00741, complete in this genome)
(1) Propanoyl-CoA => (S)-Methylmalonyl-CoA. ATP + Propanoyl-CoA + HCO3- <=> ADP + Orthophosphate + (S)-Methylmalonyl-CoA (R01859, EC 6.4.1.3). Catalysed by propionyl-CoA carboxylase alpha subunit: pccA (DK63_623); propionyl-CoA carboxylase beta subunit: pccB (DK63_622).
(2) (S)-Methylmalonyl-CoA => (R)-Methylmalonyl-CoA. (R)-Methylmalonyl-CoA <=> (S)-Methylmalonyl-CoA (R02765, EC 5.1.99.1). Catalysed by methylmalonyl-CoA/ethylmalonyl-CoA epimerase: mce (DK63_271).
(3) (R)-Methylmalonyl-CoA <=> Succinyl-CoA (R00833, EC 5.4.99.2). Catalysed by methylmalonyl-CoA mutase: DK63_624.

## Further reactions
- Acetyl-CoA => Acetoacetyl-CoA. 2 Acetyl-CoA <=> CoA + Acetoacetyl-CoA (R00238, EC 2.3.1.9). Catalysed by acetyl-CoA C-acetyltransferase: DK63_2430, phbA (DK63_1158), DK63_2747.
- (2S)-Ethylmalonyl-CoA <=> (2R)-Ethylmalonyl-CoA (R09979, EC 5.1.99.1). Catalysed by methylmalonyl-CoA/ethylmalonyl-CoA epimerase: mce.
- 2-Phosphoglycolate => Glycolate. 2-Phosphoglycolate + H2O <=> Glycolate + Orthophosphate (R01334, EC 3.1.3.18). Catalysed by phosphoglycolate phosphatase: DK63_440, gph (DK63_446), DK63_1858.
- Glycolate + Oxygen <=> Glyoxylate + Hydrogen peroxide (R00475, EC 1.1.3.15). Catalysed by glycolate dehydrogenase FAD-linked subunit: DK63_2194; glycolate dehydrogenase iron-sulfur subunit: DK63_2197.
- Hydrogen peroxide => Oxygen. 2 Hydrogen peroxide <=> Oxygen + 2 H2O (R00009, EC 1.11.1.6). Catalysed by catalase: katA (DK63_2355).
- Glycine => L-Serine. 5,10-Methylenetetrahydrofolate + Glycine + H2O <=> Tetrahydrofolate + L-Serine (R00945, EC 2.1.2.1). Catalysed by glycine hydroxymethyltransferase: DK63_218.
- Hydroxypyruvate => D-Glycerate. D-Glycerate + NAD+ <=> Hydroxypyruvate + NADH + H+ (R01388, EC 1.1.1.26, 1.1.1.81). Catalysed by glyoxylate reductase: DK63_1539; glyoxylate/hydroxypyruvate reductase: DK63_1552.
- Hydroxypyruvate => D-Glycerate. D-Glycerate + NADP+ <=> Hydroxypyruvate + NADPH + H+ (R01392, EC 1.1.1.79, 1.1.1.81). Catalysed by glyoxylate/hydroxypyruvate reductase: DK63_1552.
- Glycine => Ammonia. Glycine + Tetrahydrofolate + NAD+ <=> 5,10-Methylenetetrahydrofolate + Ammonia + CO2 + NADH + H+ (R01221, EC 1.4.1.27). Catalysed by glycine cleavage system P protein (glycine dehydrogenase): gcvP (DK63_2685); dihydrolipoyl dehydrogenase: lpdA (DK63_563), lpdA (DK63_1290), lpdV (DK63_2501); glycine cleavage system T protein (aminomethyltransferase): gcvT (DK63_2687); glycine cleavage system H protein: gcvH (DK63_2686).
- Glycolate <=> Glyoxylate. Glycolate + NADP+ <=> Glyoxylate + NADPH + H+ (R00465, EC 1.1.1.79). Catalysed by glyoxylate/hydroxypyruvate reductase: DK63_1552.
- Glycolate => Glyoxylate. Glycolate + Acceptor <=> Glyoxylate + Reduced acceptor (R00476, EC 1.1.99.14). Catalysed by glycolate dehydrogenase FAD-linked subunit: DK63_2194; glycolate dehydrogenase iron-sulfur subunit: DK63_2197.
- Glycolate <=> Glyoxylate. Glycolate + NAD+ <=> Glyoxylate + NADH + H+ (R00717, EC 1.1.1.26). Catalysed by glyoxylate reductase: DK63_1539.
- L-Glutamate => L-Glutamine. ATP + L-Glutamate + Ammonia <=> ADP + Orthophosphate + L-Glutamine (R00253, EC 6.3.1.2). Catalysed by glutamine synthetase: DK63_2692, DK63_2720, glnA (DK63_442).
- D-Glycerate => 2-Phospho-D-glycerate. D-Glycerate + ATP <=> 2-Phospho-D-glycerate + ADP (R08572, EC 2.7.1.165). Catalysed by glycerate 2-kinase: DK63_1922.
- Acetate => Acetyl-CoA. ATP + Acetate + CoA <=> AMP + Diphosphate + Acetyl-CoA (R00235, EC 6.2.1.1). Catalysed by acetyl-CoA synthetase: DK63_2432, acs (DK63_1193).
- 4-Hydroxy-2-oxoglutarate <=> Pyruvate + Glyoxylate (R00470, EC 4.1.3.42). Catalysed by 2-dehydro-3-deoxyphosphogluconate aldolase / (4S)-4-hydroxy-2-oxoglutarate aldolase: eda (DK63_2109).
- N-Formylderivatives => Formate. N-Formyl-L-glutamate + H2O <=> Formate + L-Glutamate (R00525, EC 3.5.1.68). Catalysed by N-formylglutamate deformylase: hutG (DK63_2873).
- N-Formylderivatives => Formate. 10-Formyltetrahydrofolate + H2O <=> Formate + Tetrahydrofolate (R00944, EC 3.5.1.10). Catalysed by formyltetrahydrofolate deformylase: purU (DK63_2852).

## Modules complete in this genome
- Glyoxylate cycle (M00012)
- Propanoyl-CoA metabolism, propanoyl-CoA => succinyl-CoA (M00741)
- Glycine cleavage system (M00621)
